D-ribose degradation in Acidipropionibacterium jensenii

Class: Carbohydrate metabolism. Proteins placed by automatic annotation (unreviewed entries).

Sub-pathway: D-ribose 5-phosphate from beta-D-ribopyranose
Step 1 of 2: D-ribose pyranase (EC 5.4.99.62). Genes: rbsD (NCTC13652_01872, A0A3S4V7N8)
  beta-D-ribopyranose = beta-D-ribofuranose [RHEA:25432]
Step 2 of 2: ribokinase (EC 2.7.1.15). Genes: rbsK_3 (NCTC13652_01871, A0A448P0I8)
  D-ribose + ATP = D-ribose 5-phosphate + ADP + H(+) [RHEA:13697]
